Nonribosomal peptide structures - Limnospira platensis
KEGG pathway arp01054
Organism: Limnospira platensis (Prokaryotes > Bacteria > Cyanobacteriota > Limnospira)
Genes are placed on KEGG's reference pathway by orthology. The organism may not use every step.
Class: Metabolism > Metabolism of terpenoids and polyketides

[Genes]
  NIES39_G00670: putative aspartate racemase [K01779; EC 5.1.1.13]
